Pyridoxal 5'-phosphate salvage in Burkholderia puraquae

Class: Cofactor metabolism. Proteins placed by automatic annotation (unreviewed entries).

Sub-pathway: pyridoxal 5'-phosphate from pyridoxal
Step 1 of 1: pyridoxal kinase (EC 2.7.1.35). Genes: pdxY (B7G54_18460, A0A1X1PFI9)
  pyridoxal + ATP = pyridoxal 5'-phosphate + ADP + H(+) [RHEA:10224]

Sub-pathway: pyridoxal 5'-phosphate from pyridoxine 5'-phosphate
Step 1 of 1: pyridoxal 5'-phosphate synthase (EC 1.4.3.5). Genes: pdxH (B7G54_22270, A0A1X1PCW6)
  pyridoxine 5'-phosphate + O2 = pyridoxal 5'-phosphate + H2O2 [RHEA:15149]
  pyridoxamine 5'-phosphate + O2 + H2O = pyridoxal 5'-phosphate + H2O2 + NH4(+) [RHEA:15817]
